Biosynthesis of siderophore group nonribosomal peptides - Rodentibacter haemolyticus
KEGG pathway rhae01053
Organism: Rodentibacter haemolyticus (Prokaryotes > Bacteria > other Gammaproteobacteria > Rodentibacter)
Genes are placed on KEGG's reference pathway by orthology. The organism may not use every step.
Only part of this genome's gene assignments is listed here.
Class: Metabolism > Metabolism of terpenoids and polyketides

Reactions:
* Chorismate <=> Isochorismate (R01717, EC 5.4.4.2). Catalysed by menaquinone-specific isochorismate synthase: IHV77_03450.
